L-isoleucine biosynthesis in Sphingobacterium paramultivorum

Class: Amino-acid biosynthesis. Proteins placed by automatic annotation (unreviewed entries).

Sub-pathway: 2-oxobutanoate from L-threonine
Step 1 of 1: threonine ammonia-lyase (EC 4.3.1.19). Genes: ilvA (HS960_22875, A0A7G5E8J7)
  L-threonine = 2-oxobutanoate + NH4(+) [RHEA:22108]

Sub-pathway: L-isoleucine from 2-oxobutanoate
Step 1 of 4: acetolactate synthase (EC 2.2.1.6). Genes: ilvN (HS960_22915, A0A7G5E8K4), ilvB (HS960_22920, A0A7G5E8K5)
  2 pyruvate + H(+) = (2S)-2-acetolactate + CO2 [RHEA:25249]
Step 2 of 4: ketol-acid reductoisomerase (NADP(+)) (EC 1.1.1.86); ketol-acid reductoisomerase [NAD(P)(+)] (EC 1.1.1.383). Genes: ilvC (HS960_22905, A0A7G5E8K3)
  (2R)-2,3-dihydroxy-3-methylbutanoate + NADP(+) = (2S)-2-acetolactate + NADPH + H(+) [RHEA:22068]
  (2R,3R)-2,3-dihydroxy-3-methylpentanoate + NADP(+) = (S)-2-ethyl-2-hydroxy-3-oxobutanoate + NADPH + H(+) [RHEA:13493]
Step 3 of 4: dihydroxy-acid dehydratase (EC 4.2.1.9). Genes: ilvD (HS960_05020, A0A7G5DZ81), ilvD (HS960_22925, A0A7G5E8K6)
  (2R)-2,3-dihydroxy-3-methylbutanoate = 3-methyl-2-oxobutanoate + H2O [RHEA:24809]
  (2R,3R)-2,3-dihydroxy-3-methylpentanoate = (S)-3-methyl-2-oxopentanoate + H2O [RHEA:27694]
Step 4 of 4: branched-chain-amino-acid transaminase (EC 2.6.1.42). Genes: ilvE (HS960_22930, A0A7G5E8K7)
  L-leucine + 2-oxoglutarate = 4-methyl-2-oxopentanoate + L-glutamate [RHEA:18321]
  L-valine + 2-oxoglutarate = 3-methyl-2-oxobutanoate + L-glutamate [RHEA:24813]
  L-isoleucine + 2-oxoglutarate = (S)-3-methyl-2-oxopentanoate + L-glutamate [RHEA:24801]
Step 4 of 4: branched-chain-amino-acid transaminase (EC 2.6.1.42). Genes: HS960_23500 (A0A7G5E8W2)
  L-valine + 2-oxoglutarate = 3-methyl-2-oxobutanoate + L-glutamate [RHEA:24813]
  L-isoleucine + 2-oxoglutarate = (S)-3-methyl-2-oxopentanoate + L-glutamate [RHEA:24801]
  L-leucine + 2-oxoglutarate = 4-methyl-2-oxopentanoate + L-glutamate [RHEA:18321]
